TRNA-queuosine biosynthesis in Rugamonas rubra

Class: tRNA modification. Proteins placed by automatic annotation (unreviewed entries).

Member: preQ1 synthase (EC 1.7.1.13). Genes: queF (SAMN02982985_04600, A0A1I4S2I8)
  7-aminomethyl-7-carbaguanine + 2 NADP(+) = 7-cyano-7-carbaguanine + 2 NADPH + 3 H(+) [RHEA:13409]
Member: tRNA-guanosine(34) preQ1 transglycosylase (EC 2.4.2.29). Genes: tgt (SAMN02982985_03658, A0A1I4PXA3)
  7-aminomethyl-7-carbaguanine + guanosine(34) in tRNA = 7-aminomethyl-7-carbaguanosine(34) in tRNA + guanine [RHEA:24104]
Member: S-adenosylmethionine:tRNA ribosyltransferase-isomerase (EC 2.4.99.17). Genes: queA (SAMN02982985_03659, A0A1I4PWB3)
  7-aminomethyl-7-carbaguanosine(34) in tRNA + S-adenosyl-L-methionine = epoxyqueuosine(34) in tRNA + adenine + L-methionine + 2 H(+) [RHEA:32155]
Member: epoxyqueuosine reductase (EC 1.17.99.6). Genes: queG (SAMN02982985_00365, A0A1I4I0D0)
  epoxyqueuosine(34) in tRNA + AH2 = queuosine(34) in tRNA + A + H2O [RHEA:32159]
